3-deoxy-D-manno-octulosonate biosynthesis in Candidatus Photodesmus blepharonis

Class: Carbohydrate biosynthesis. Proteins placed by automatic annotation (unreviewed entries).

Sub-pathway: 3-deoxy-D-manno-octulosonate from D-ribulose 5-phosphate
Step 2 of 3: 3-deoxy-8-phosphooctulonate synthase (EC 2.5.1.55). Genes: kdsA (CF67_20001, A0A084CNG3)
  D-arabinose 5-phosphate + phosphoenolpyruvate + H2O = 3-deoxy-alpha-D-manno-2-octulosonate-8-phosphate + phosphate [RHEA:14053]
